Organism: Staphylococcus intermedius NCTC 11048. Proteins placed by automatic annotation (unreviewed entries).

Member: preQ1 synthase (EC 1.7.1.13). Genes: queF (NCTC11048_02571, A0A380GB51)
  7-aminomethyl-7-carbaguanine + 2 NADP(+) = 7-cyano-7-carbaguanine + 2 NADPH + 3 H(+) [RHEA:13409]
Member: tRNA-guanosine(34) preQ1 transglycosylase (EC 2.4.2.29). Genes: tgt (NCTC11048_01611, A0A380G8G1)
  7-aminomethyl-7-carbaguanine + guanosine(34) in tRNA = 7-aminomethyl-7-carbaguanosine(34) in tRNA + guanine [RHEA:24104]
Member: S-adenosylmethionine:tRNA ribosyltransferase-isomerase (EC 2.4.99.17). Genes: queA (NCTC11048_01610, A0A380G730)
  7-aminomethyl-7-carbaguanosine(34) in tRNA + S-adenosyl-L-methionine = epoxyqueuosine(34) in tRNA + adenine + L-methionine + 2 H(+) [RHEA:32155]
Member: epoxyqueuosine reductase (EC 1.17.99.6). Genes: queH (NCTC11048_00738, A0A380G5X6)
  epoxyqueuosine(34) in tRNA + AH2 = queuosine(34) in tRNA + A + H2O [RHEA:32159]

Pathway: tRNA-queuosine biosynthesis (trna modification) in Staphylococcus intermedius NCTC 11048.
